Pathway: Long-term potentiation - Hylobates moloch (silvery gibbon)
KEGG pathway hmh04720
Organism: Hylobates moloch (silvery gibbon) (Eukaryotes > Animals > Mammals > Primates)
Derived from the reference map by orthology, which does not show that the pathway is active here.
Class: Organismal Systems > Nervous system

Hippocampal long-term potentiation (LTP), a long-lasting increase in synaptic efficacy, is the molecular basis for learning and memory. Tetanic stimulation of afferents in the CA1 region of the hippocampus induces glutamate release and activation of glutamate receptors in dendritic spines. A large increase in [Ca2+]i resulting from influx through NMDA receptors leads to constitutive activation of CaM kinase II (CaM KII) . Constitutively active CaM kinase II phosphorylates AMPA receptors, resulting in potentiation of the ionic conductance of AMPA receptors. Early-phase LTP (E-LTP) expression is due, in part, to this phosphorylation of the AMPA receptor. It is hypothesized that postsynaptic Ca2+ increases generated through NMDA receptors activate several signal transduction pathways including the Erk/MAP kinase and cAMP regulatory pathways. The convergence of these pathways at the level of the CREB/CRE transcriptional pathway may increase expression of a family of genes required for late-phase LTP (L-LTP).

Interactions and regulation (reference wiring, genes placed by orthology)
- L-Glutamate activates GRIA1/116463465 [GRIA2]/116463489 [GRIA2], GRIN1 group (GRIN1, GRIN2A, GRIN2B, GRIN2C, GRIN2D) and GRM5/116463111 [GRM1]/116463144 [GRM1].
- GRIA1/116463465 [GRIA2]/116463489 [GRIA2] acts indirectly on GRIN1 group.
- GRIN1 group is linked to CALML5 group (CALML5, CALML3, CALM3, CALML4, CALM2, CALM1, CALML6, 116466871 [CALM], 116467516 [CALM]) via Calcium cation.
- CALML5 group is linked to CACNA1C and ITPR1/ITPR2/ITPR3 via Calcium cation.
- CALML5 group activates PPP3CB group (PPP3CB, PPP3CC, PPP3CA, PPP3R2, PPP3R1), ADCY1/ADCY8, CAMK2G group (CAMK2G, CAMK2D, CAMK2A, CAMK2B), HRAS/KRAS/NRAS and CAMK4.
- ADCY1/ADCY8 is linked to PRKACG/PRKACB/PRKACA and 116461620 [RAPGEF3] via 3',5'-Cyclic AMP.
- 116461620 [RAPGEF3] activates RAP1A/RAP1B.
- RAP1A/RAP1B activates BRAF/RAF1/ARAF.
- BRAF/RAF1/ARAF activates MAP2K1/MAP2K2/116814342 [MAP2K2].
- MAP2K1/MAP2K2/116814342 [MAP2K2] activates MAPK1/MAPK3.
- MAPK1/MAPK3 activates RPS6KA2 group (RPS6KA2, RPS6KA3, RPS6KA6, RPS6KA1).
- RPS6KA2 group activates ATF4/116810327 [ATF4] by phosphorylation.
- PRKACG/PRKACB/PRKACA activates RAP1A/RAP1B and MAPK1/MAPK3.
- PRKACG/PRKACB/PRKACA activates GRIA1/116463465 [GRIA2]/116463489 [GRIA2] and PPP1R1A by phosphorylation.
- PPP1R1A inhibits PPP1CA/PPP1CC/PPP1CB.
- PPP1CA/PPP1CC/PPP1CB inhibits CAMK2G group.
- CAMK2G group activates GRM5/116463111 [GRM1]/116463144 [GRM1].
- CAMK2G group activates GRIA1/116463465 [GRIA2]/116463489 [GRIA2] by phosphorylation.
- CAMK2G group acts indirectly on MAPK1/MAPK3.
- GRM5/116463111 [GRM1]/116463144 [GRM1] activates GNAQ.
- GNAQ activates PLCB4 group (PLCB4, PLCB1, PLCB3, PLCB2).
- PLCB4 group is linked to PRKCA/PRKCB/PRKCG via Diacylglycerol.
- PLCB4 group is linked to ITPR1/ITPR2/ITPR3 via D-myo-Inositol 1,4,5-trisphosphate.
- PRKCA/PRKCB/PRKCG acts indirectly on GRIN1 group.
- PPP3CB group inhibits PPP1R1A.
- HRAS/KRAS/NRAS activates BRAF/RAF1/ARAF.
- CAMK4 activates EP300/CREBBP by phosphorylation.
- EP300/CREBBP binds ATF4/116810327 [ATF4].

Genes
- 116466871: calmodulin-1-like [K02183]
- 116467516: uncharacterized protein LOC116467516 [K02183]
- CALML5 (116474613): calmodulin-like protein 5 [K02183]
- CALML3 (116474621): calmodulin-like protein 3 [K02183]
- CALM3 (116478308): calmodulin-3 [K02183]
- CALML4 (116482339): calmodulin-like protein 4 isoform X1 [K02183]
- CALM2 (116483146): calmodulin-2 isoform X1 [K02183]
- CALM1 (116485193): calmodulin-1 isoform X2 [K02183]
- CALML6 (116813883): calmodulin-like protein 6 [K02183]
- PRKCA (116483969): protein kinase C alpha type [K02677; EC 2.7.11.13]
- HRAS (116466571): GTPase HRas isoform X3 [K02833]
- PRKACG (116458418): LOW QUALITY PROTEIN: cAMP-dependent protein kinase catalytic subunit gamma [K04345; EC 2.7.11.11]
- PRKACB (116469844): cAMP-dependent protein kinase catalytic subunit beta isoform X1 [K04345; EC 2.7.11.11]
- PRKACA (116478588): cAMP-dependent protein kinase catalytic subunit alpha isoform X1 [K04345; EC 2.7.11.11]
- PPP3CB (116459475): serine/threonine-protein phosphatase 2B catalytic subunit beta isoform isoform X1 [K04348; EC 3.1.3.16]
- PPP3CC (116461844): serine/threonine-protein phosphatase 2B catalytic subunit gamma isoform isoform X1 [K04348; EC 3.1.3.16]
- PPP3CA (116483814): protein phosphatase 3 catalytic subunit alpha isoform X1 [K04348; EC 3.1.3.16]
- RAP1A (116469612): ras-related protein Rap-1A [K04353]
- BRAF (116814428): serine/threonine-protein kinase B-raf isoform X1 [K04365; EC 2.7.11.1]
- RAF1 (116466754): RAF proto-oncogene serine/threonine-protein kinase isoform X1 [K04366; EC 2.7.11.1]
- MAP2K1 (116482295): dual specificity mitogen-activated protein kinase kinase 1 [K04368; EC 2.7.12.2]
- MAP2K2 (116483548): dual specificity mitogen-activated protein kinase kinase 2 [K04369; EC 2.7.12.2]
- 116814342: dual specificity mitogen-activated protein kinase kinase 2-like [K04369; EC 2.7.12.2]
- MAPK1 (116459126): mitogen-activated protein kinase 1 [K04371; EC 2.7.11.24]
- MAPK3 (116470222): mitogen-activated protein kinase 3 [K04371; EC 2.7.11.24]
- RPS6KA2 (116473757): ribosomal protein S6 kinase alpha-2 isoform X1 [K04373; EC 2.7.11.1]
- RPS6KA3 (116811564): ribosomal protein S6 kinase alpha-3 isoform X2 [K04373; EC 2.7.11.1]
- RPS6KA6 (116811841): ribosomal protein S6 kinase alpha-6 isoform X2 [K04373; EC 2.7.11.1]
- RPS6KA1 (116813127): ribosomal protein S6 kinase alpha-1 isoform X1 [K04373; EC 2.7.11.1]
- ATF4 (116458613): cyclic AMP-dependent transcription factor ATF-4 [K04374]
- 116810327: cyclic AMP-dependent transcription factor ATF-4 [K04374]
- EP300 (116458301): histone acetyltransferase p300 [K04498; EC 2.3.1.48]
- CREBBP (116462715): CREB-binding protein isoform X1 [K04498; EC 2.3.1.48]
- CAMK2G (116459675): calcium/calmodulin-dependent protein kinase type II subunit gamma isoform X1 [K04515; EC 2.7.11.17]
- CAMK2D (116463099): calcium/calmodulin-dependent protein kinase type II subunit delta isoform X2 [K04515; EC 2.7.11.17]
- CAMK2A (116471714): calcium/calmodulin-dependent protein kinase type II subunit alpha isoform X1 [K04515; EC 2.7.11.17]
- CAMK2B (116812488): calcium/calmodulin-dependent protein kinase type II subunit beta isoform X1 [K04515; EC 2.7.11.17]
- 116463111: metabotropic glutamate receptor 1-like isoform X1 [K04603]
- 116463144: metabotropic glutamate receptor 1 isoform X1 [K04603]
- GRM5 (116476794): metabotropic glutamate receptor 5 isoform X1 [K04604]
- GNAQ (116475178): guanine nucleotide-binding protein G(q) subunit alpha [K04634]
- CACNA1C (116472525): voltage-dependent L-type calcium channel subunit alpha-1C isoform X1 [K04850]
- ITPR1 (116466681): inositol 1,4,5-trisphosphate receptor type 1 isoform X1 [K04958]
- ITPR2 (116472793): inositol 1,4,5-trisphosphate receptor type 2 [K04959]
- ITPR3 (116459671): inositol 1,4,5-trisphosphate receptor type 3 isoform X1 [K04960]
- GRIA1 (116471746): glutamate receptor 1 isoform X1 [K05197]
- 116463465: glutamate receptor 2 [K05198]
- 116463489: glutamate receptor 2 [K05198]
- GRIN1 (116475911): glutamate receptor ionotropic, NMDA 1 isoform X2 [K05208]
- GRIN2A (116462359): glutamate receptor ionotropic, NMDA 2A isoform X1 [K05209]
- GRIN2B (116472713): glutamate receptor ionotropic, NMDA 2B [K05210]
- GRIN2C (116483464): glutamate receptor ionotropic, NMDA 2C isoform X2 [K05211]
- GRIN2D (116478253): glutamate receptor ionotropic, NMDA 2D [K05212]
- PLCB4 (116461202): 1-phosphatidylinositol 4,5-bisphosphate phosphodiesterase beta-4 isoform X1 [K05858; EC 3.1.4.11]
- PLCB1 (116461370): 1-phosphatidylinositol 4,5-bisphosphate phosphodiesterase beta-1 isoform X2 [K05858; EC 3.1.4.11]
- PLCB3 (116468938): 1-phosphatidylinositol 4,5-bisphosphate phosphodiesterase beta-3 [K05858; EC 3.1.4.11]
- PLCB2 (116481969): 1-phosphatidylinositol 4,5-bisphosphate phosphodiesterase beta-2 isoform X6 [K05858; EC 3.1.4.11]
- CAMK4 (116470946): calcium/calmodulin-dependent protein kinase type IV [K05869; EC 2.7.11.17]
- PPP3R2 (116475348): calcineurin subunit B type 2 [K06268]
- PPP3R1 (116483520): calcineurin subunit B type 1 isoform X2 [K06268]
- PPP1CA (116469079): serine/threonine-protein phosphatase PP1-alpha catalytic subunit [K06269; EC 3.1.3.16]
- PPP1CC (116477930): serine/threonine-protein phosphatase PP1-gamma catalytic subunit [K06269; EC 3.1.3.16]
- PPP1CB (116480512): serine/threonine-protein phosphatase PP1-beta catalytic subunit [K06269; EC 3.1.3.16]
- KRAS (116472788): GTPase KRas isoform X1 [K07827]
- NRAS (116469568): GTPase NRas [K07828]
- RAP1B (116478979): ras-related protein Rap-1b [K07836]
- 116461620: Rap guanine nucleotide exchange factor 3 [K08014]
- ADCY1 (116812469): adenylate cyclase type 1 [K08041; EC 4.6.1.1]
- ADCY8 (116813595): adenylate cyclase type 8 isoform X1 [K08048; EC 4.6.1.1]
- PPP1R1A (116480962): protein phosphatase 1 regulatory subunit 1A [K08050]
- ARAF (116811640): serine/threonine-protein kinase A-Raf [K08845; EC 2.7.11.1]
- PRKCB (116471147): protein kinase C beta type isoform X1 [K19662; EC 2.7.11.13]
- PRKCG (116479165): protein kinase C gamma type [K19663; EC 2.7.11.13]
